Subunit: RBP4
Organism: Homo sapiens

Predicted complexes listed under this subunit:
1. RBP4, MSRB3 [hu.MAP3]
2. RBP4, MSRB3, SNX21 [hu.MAP3]
3. RBP4, MSRB3, KLHL7, KLHL6 [hu.MAP2]
4. RBP4, MSRB3, KLHL7 [hu.MAP2, hu.MAP3]
5. RBP4, MSRB3, KLHL7, KLHL6, DCUN1D4 [hu.MAP2]